EMBL GEMs Perlucidibaca aquatica BK296: Vitamins and Cofactor Biosynthesis
Organism: Perlucidibaca aquatica BK296
5 reactions and 3 genes.
The model file names no subsystems; reactions are grouped by the subsystem or pathway that their identifiers have in BiGG, VMH, KEGG or MetaCyc, so a group may be only a fragment of its pathway.

- CoA + H2O -> 2 H+ + Pantetheine 4'-phosphate + Adenosine 3',5'-bisphosphate in the cytosol. Acyl Carrier Protein Synthase (EC 3.6.1.-), encoded by WP_068860187.1.
- 4-Amino-5-hydroxymethyl-2-methylpyrimidine + CTP -> 4-Amino-2-methyl-5-phosphomethylpyrimidine + CDP + H+ in the cytosol. Hydroxymethylpyrimidine kinase (CTP), encoded by WP_068857411.1.
- 4-Amino-5-hydroxymethyl-2-methylpyrimidine + UTP -> 4-Amino-2-methyl-5-phosphomethylpyrimidine + H+ + UDP in the cytosol. Hydroxymethylpyrimidine kinase (UTP), encoded by WP_068857411.1.
- 4-Amino-5-hydroxymethyl-2-methylpyrimidine + GTP -> 4-Amino-2-methyl-5-phosphomethylpyrimidine + GDP + H+ in the cytosol. Hydroxymethylpyrimidine kinase (GTP), encoded by WP_068857411.1.
- D-4'-Phosphopantothenate + CTP + L-Cysteine -> N-((R)-4-Phosphopantothenoyl)-L-cysteine + CDP + H+ + Phosphate in the cytosol. Phosphopantothenate-cysteine ligase (EC 6.3.2.5), encoded by WP_068857908.1.

Genes: WP_068860187.1, WP_068857411.1, WP_068857908.1